Sesquiterpenoid and triterpenoid biosynthesis - Prunus dulcis (almond)
KEGG pathway pdul00909
Organism: Prunus dulcis (almond) (Eukaryotes > Plants > Eudicots > Rose family)
Projected from a reference pathway through KEGG orthologs, so not all of it need apply to this organism.
Only part of this genome's gene assignments is listed here.
Class: Metabolism > Metabolism of terpenoids and polyketides

Reactions
trans,trans-Farnesyl diphosphate => Presqualene diphosphate. 2 trans,trans-Farnesyl diphosphate <=> Diphosphate + Presqualene diphosphate (R00702, EC 2.5.1.21). Catalysed by farnesyl-diphosphate farnesyltransferase: 117614717, 117638854.
Presqualene diphosphate => Squalene. Presqualene diphosphate + NADPH + H+ <=> Diphosphate + Squalene + NADP+ (R02872, EC 2.5.1.21). Catalysed by farnesyl-diphosphate farnesyltransferase: 117614717, 117638854.
Squalene => (S)-2,3-Epoxysqualene. Squalene + Oxygen + [Reduced NADPH---hemoprotein reductase] <=> (S)-2,3-Epoxysqualene + [Oxidized NADPH---hemoprotein reductase] + H2O (R02874, EC 1.14.14.17). Catalysed by squalene monooxygenase: 117615124, 117631045, 117636805, 117637083.
(S)-2,3-Epoxysqualene <=> Lupeol (R06466, EC 5.4.99.41). Catalysed by lupeol synthase 2: 117620888.
(S)-2,3-Epoxysqualene <=> beta-Amyrin (R06469, EC 5.4.99.39). Catalysed by beta-amyrin synthase: 117620929, 117621182, 117622046, 117622047, 117622048, 117624085; lupeol synthase 2: 117620888.
(S)-2,3-Epoxysqualene <=> alpha-Amyrin (R06471, EC 5.4.99.40). Catalysed by lupeol synthase 2: 117620888.
trans,trans-Farnesyl diphosphate => delta-Cadinene. trans,trans-Farnesyl diphosphate <=> delta-Cadinene + Diphosphate (R02311, EC 4.2.3.13). Catalysed by (+)-delta-cadinene synthase: 117625371, 117625374, 117626040.
trans,trans-Farnesyl diphosphate => (-)-Germacrene D. trans,trans-Farnesyl diphosphate <=> (-)-Germacrene D + Diphosphate (R07648, EC 4.2.3.75). Catalysed by (-)-germacrene D synthase: 117625371, 117625374, 117626040, 117612877, 117624233, 117624732, 117625162, 117625373, 117625380, 117625391, 117625394, 117625865, 117625883, 117625886.
trans,trans-Farnesyl diphosphate => Nerolidol. trans,trans-Farnesyl diphosphate + H2O <=> Nerolidol + Diphosphate (R08374, EC 4.2.3.48). Catalysed by (3S,6E)-nerolidol synthase: 117625092, 117626312.
trans,trans-Farnesyl diphosphate => alpha-Farnesene. trans,trans-Farnesyl diphosphate <=> alpha-Farnesene + Diphosphate (R08696, EC 4.2.3.46). Catalysed by alpha-farnesene synthase: 117624979, 117625783, 117625956.
(2E,6E)-Farnesol => 2-trans,6-trans-Farnesal. (2E,6E)-Farnesol + NAD+ <=> 2-trans,6-trans-Farnesal + NADH + H+ (R10412, EC 1.1.1.354). Catalysed by NAD+-dependent farnesol dehydrogenase: 117634062.
